Organism: Oryza meridionalis

Inferred computationally, by protein orthology, from the curated rice pathway; names of forms and residue numbers follow that pathway's proteins.

Steps (the source gives no order; links and order are inferred where one step's product is used by another):

Step 1. IAA efflux into nucleus
PIN/IAA [cytosol] -> IAA [nucleoplasm]
Where:
  PIN/IAA = complex of PIN protein, IAA
  PIN protein = any of OMERI02G30870, OMERI06G10030, OMERI01G22350, OMERI06G21600, OMERI05G22880
  IAA = indole-3-acetic acid
Next: step 2

Step 2. TIRI-IAA-AUX/IAA interaction (Auxin binds TIR1 and Aux/IAA)
IAA + AUX/IAA protein + TIR1/AFB like -> TIR1-IAA-AUX/IAA complex
Location: nucleoplasm
Where:
  AUX/IAA protein = any of OMERI08G01030, OMERI06G05560, OMERI01G33330, OMERI11G07100, OMERI05G22740, OMERI01G06020, OMERI11G06070, OMERI01G08280, OMERI01G24010, OMERI02G10830, OMERI02G34390
  TIR1/AFB like = any of OMERI03G06280, OMERI05G03470, OMERI11G12240, OMERI03G17020, OMERI02G31790
  TIR1-IAA-AUX/IAA complex = complex of AUX/IAA protein, TIR1/AFB like, IAA
Next: step 3

Step 3. Ubiquitination and degradation of AUX/IAA
Inputs: TIR1-IAA-AUX/IAA complex
Location: nucleoplasm

Step 4. ARF inactivation by AUX/IAA
ARF + AUX/IAA protein -> AUX/IAA-ARF complex
Location: nucleoplasm
Where:
  ARF = any of OMERI11G12590, OMERI10G10210, OMERI06G25370, OMERI06G24880, OMERI03G32190, OMERI05G20390, OMERI04G25770, OMERI04G24630, OMERI04G24170, OMERI01G28330, OMERI01G23690, OMERI01G39560, OMERI12G08550, OMERI02G20310, OMERI04G12260
  AUX/IAA-ARF complex = complex of ARF, AUX/IAA protein

Step 5. ROP activation
ROP6 like-GDP -> ROP6 like-GTP
Location: cytosol
Activators (+): OMERI03G14290
Where:
  ROP6 like-GDP = any of ROP-GDP (LOC_Os02g02840-GDP), ROP-GDP (LOC_Os02g58730-GDP)
  ROP-GDP (LOC_Os02g02840-GDP) = complex of OMERI02G00910, GDP
  ROP-GDP (LOC_Os02g58730-GDP) = complex of OMERI02G36350, GDP
  ROP6 like-GTP = any of ROP-GTP (LOC_Os02g02840-GTP), ROP-GTP (LOC_Os02g58730-GTP)
  ROP-GTP (LOC_Os02g02840-GTP) = complex of OMERI02G00910, GTP
  ROP-GTP (LOC_Os02g58730-GTP) = complex of OMERI02G36350, GTP

Step 6. Clathrin-mediated endocytosis of PIN protein
PIN [plasma membrane] -> PIN protein [endosome]
Where:
  PIN = any of OMERI02G30870, OMERI06G10030, OMERI01G22350, OMERI06G21600, OMERI05G22880

Participating genes (39): OMERI01G06020, OMERI01G08280, OMERI01G22350, OMERI01G23690, OMERI01G24010, OMERI01G28330, OMERI01G33330, OMERI01G39560, OMERI02G00910, OMERI02G10830, OMERI02G20310, OMERI02G30870, OMERI02G31790, OMERI02G34390, OMERI02G36350, OMERI03G06280, OMERI03G14290, OMERI03G17020, OMERI03G32190, OMERI04G12260, OMERI04G24170, OMERI04G24630, OMERI04G25770, OMERI05G03470, OMERI05G20390, OMERI05G22740, OMERI05G22880, OMERI06G05560, OMERI06G10030, OMERI06G21600, OMERI06G24880, OMERI06G25370, OMERI08G01030, OMERI10G10210, OMERI11G06070, OMERI11G07100, OMERI11G12240, OMERI11G12590, OMERI12G08550

Name of the pathway: Auxin signalling
Plant Reactome R-OME-5608118; GO: auxin-activated signaling pathway (GO:0009734)

Part of: Hormone signaling, transport, and metabolism; Regulation of seed size